Seita.4G108100 targets
Setaria italica, PlantRegMap

Method: promoter motif matches that lie in conserved elements or pass the FunTFBS conservation filter

Targets with a functional binding site (FunTFBS) (16):
Seita.7G326300, Seita.1G178200, Seita.6G077800, Seita.4G270500, Seita.1G020300, Seita.1G320300, Seita.1G214800, Seita.7G242300, Seita.5G192100, Seita.2G093700, Seita.4G142700, Seita.9G120500, Seita.7G262500, Seita.8G165300, Seita.1G376600, Seita.2G075900

Targets with a motif in a conserved element (81):
Seita.9G522500, Seita.3G043900, Seita.5G324700, Seita.9G524000, Seita.4G220500, Seita.9G192000, Seita.3G335500, Seita.J006100, Seita.5G293800, Seita.1G173800, Seita.5G107700, Seita.1G174700, Seita.5G091700, Seita.3G205800, Seita.3G049700, Seita.1G056700, Seita.1G141000, Seita.6G063400, Seita.3G117600, Seita.1G171900, Seita.1G070100, Seita.9G224700, Seita.2G189000, Seita.5G420900, Seita.7G001300,
Seita.9G112500, Seita.5G052400, Seita.J010100, Seita.5G416300, Seita.9G067200, Seita.1G132900, Seita.6G203900, Seita.3G079000, Seita.7G196300, Seita.3G044600, Seita.1G241900, Seita.1G352100, Seita.3G335100, Seita.5G044100, Seita.4G151500, Seita.9G025100, Seita.4G249200, Seita.8G121500, Seita.3G064600, Seita.9G335800, Seita.2G189400, Seita.7G112500, Seita.9G516100, Seita.3G086800, Seita.9G318000,
Seita.5G241600, Seita.2G328700, Seita.1G083200, Seita.7G326200, Seita.9G145300, Seita.1G187800, Seita.3G367700, Seita.4G249900, Seita.9G198000, Seita.4G088500, Seita.1G312500, Seita.3G315800, Seita.9G199700, Seita.6G175000, Seita.4G229000, Seita.1G326100, Seita.9G447100, Seita.3G019100, Seita.9G117700, Seita.3G210900, Seita.9G478700, Seita.9G062400, Seita.5G017300, Seita.2G189300, Seita.2G124200,
Seita.5G335800, Seita.3G290500, Seita.5G299900, Seita.5G282300, Seita.6G031800, Seita.1G173400
